Pathway: Riboflavin metabolism - Streptomyces luteireticuli
KEGG pathway slua00740
Organism: Streptomyces luteireticuli (Prokaryotes > Bacteria > Actinomycetota > Streptomyces)
Projected from a reference pathway through KEGG orthologs, so not all of it need apply to this organism.
Class: Metabolism > Metabolism of cofactors and vitamins

[Riboflavin biosynthesis, plants and bacteria, GTP => riboflavin/FMN/FAD (module M00125, partly present)]
1. GTP => 2,5-Diamino-6-(5-phospho-D-ribosylamino)pyrimidin-4(3H)-one. GTP + 4 H2O <=> Formate + 2,5-Diamino-6-(5-phospho-D-ribosylamino)pyrimidin-4(3H)-one + 2 Orthophosphate (R00425, EC 3.5.4.25). Catalysed by 3,4-dihydroxy 2-butanone 4-phosphate synthase / GTP cyclohydrolase II: AB8735_07960.
2. 2,5-Diamino-6-(5-phospho-D-ribosylamino)pyrimidin-4(3H)-one => 5-Amino-6-(5'-phosphoribosylamino)uracil. 2,5-Diamino-6-(5-phospho-D-ribosylamino)pyrimidin-4(3H)-one + H2O <=> 5-Amino-6-(5'-phosphoribosylamino)uracil + Ammonia (R03459, EC 3.5.4.26). Catalysed by diaminohydroxyphosphoribosylaminopyrimidine deaminase / 5-amino-6-(5-phosphoribosylamino)uracil reductase: ribD (AB8735_07975), AB8735_35620.
3. 5-Amino-6-(5'-phosphoribosylamino)uracil => 5-Amino-6-(5'-phospho-D-ribitylamino)uracil. 5-Amino-6-(5'-phospho-D-ribitylamino)uracil + NADP+ <=> 5-Amino-6-(5'-phosphoribosylamino)uracil + NADPH + H+ (R03458, EC 1.1.1.193). Catalysed by diaminohydroxyphosphoribosylaminopyrimidine deaminase / 5-amino-6-(5-phosphoribosylamino)uracil reductase: ribD, AB8735_35620.
4. 5-Amino-6-(5'-phospho-D-ribitylamino)uracil => 5-Amino-6-(1-D-ribitylamino)uracil. Reaction R07280. No gene is listed for this step.
5. New starting compound: D-Ribulose 5-phosphate => L-3,4-Dihydroxybutan-2-one 4-phosphate. D-Ribulose 5-phosphate <=> L-3,4-Dihydroxybutan-2-one 4-phosphate + Formate (R07281, EC 4.1.99.12). Catalysed by 3,4-dihydroxy 2-butanone 4-phosphate synthase / GTP cyclohydrolase II: AB8735_07960.
6. 5-Amino-6-(1-D-ribitylamino)uracil + L-3,4-Dihydroxybutan-2-one 4-phosphate => 6,7-Dimethyl-8-(D-ribityl)lumazine. 5-Amino-6-(1-D-ribitylamino)uracil + L-3,4-Dihydroxybutan-2-one 4-phosphate <=> 6,7-Dimethyl-8-(D-ribityl)lumazine + 2 H2O + Orthophosphate (R04457, EC 2.5.1.78). Catalysed by 6,7-dimethyl-8-ribityllumazine synthase: ribH (AB8735_07955).
7. 6,7-Dimethyl-8-(D-ribityl)lumazine => Riboflavin. 2 6,7-Dimethyl-8-(D-ribityl)lumazine <=> Riboflavin + 5-Amino-6-(1-D-ribitylamino)uracil (R00066, EC 2.5.1.9). Catalysed by riboflavin synthase: AB8735_07970.
8. Riboflavin => FMN. ATP + Riboflavin <=> ADP + FMN (R00549, EC 2.7.1.26). Catalysed by riboflavin kinase / FMN adenylyltransferase: AB8735_27290.
9. FMN => FAD. ATP + FMN <=> Diphosphate + FAD (R00161, EC 2.7.7.2). Catalysed by riboflavin kinase / FMN adenylyltransferase: AB8735_27290.

[Further reactions]
* Dimethylallyl phosphate + Reduced FMN => Prenylated FMNH2. Dimethylallyl phosphate + Reduced FMN <=> Prenylated FMNH2 + Orthophosphate (R11225, EC 2.5.1.129). Catalysed by flavin prenyltransferase: AB8735_18140.
* Dimethylallyl diphosphate => Dimethylallyl phosphate. Dimethylallyl diphosphate + H2O <=> Dimethylallyl phosphate + Orthophosphate (R12896, EC 3.6.1.-). Catalysed by ADP-ribose diphosphatase: AB8735_00840, AB8735_39295.
